Organism: Mus musculus (translated from human by orthology)

Regulation collected from pathway and interaction resources:
1. Ar (Androgen receptor) regulates transcription of [this gene product] [HTRIdb; PMID 20610535]

Target: Itgbl1
Identifier: Q8VDV0
Protein name: Integrin beta-like protein 1